A KEGG organism pathway
Organism: Hyphomonas neptunium (Prokaryotes > Bacteria > Alphaproteobacteria > Hyphomonas)
Genes are placed on KEGG's reference pathway by orthology. The organism may not use every step.

## Reaction sequence 1
(1) Acetyl-[acyl-carrier protein] + Malonyl-[acyl-carrier protein] => Acetoacetyl-[acp]. Acetyl-[acyl-carrier protein] + Malonyl-[acyl-carrier protein] <=> Acetoacetyl-[acp] + CO2 + Acyl-carrier protein (R04355, EC 2.3.1.179). Catalysed by 3-oxoacyl-[acyl-carrier-protein] synthase II: fabF (HNE_2156).
(2) Acetoacetyl-[acp] <=> (3R)-3-Hydroxybutanoyl-[acyl-carrier protein]. (3R)-3-Hydroxybutanoyl-[acyl-carrier protein] + NADP+ <=> Acetoacetyl-[acp] + NADPH + H+ (R04533, EC 1.1.1.100). Catalysed by 3-oxoacyl-[acyl-carrier protein] reductase: HNE_2076, fabG (HNE_2158), HNE_2205, HNE_2754, HNE_2812.
(3) (3R)-3-Hydroxybutanoyl-[acyl-carrier protein] <=> But-2-enoyl-[acyl-carrier protein]. (3R)-3-Hydroxybutanoyl-[acyl-carrier protein] <=> But-2-enoyl-[acyl-carrier protein] + H2O (R04428, EC 4.2.1.59). Catalysed by 3-hydroxyacyl-[acyl-carrier protein] dehydratase / trans-2-decenoyl-[acyl-carrier protein] isomerase: fabZ (HNE_3435).
(4) But-2-enoyl-[acyl-carrier protein] <=> Butyryl-[acp]. Butyryl-[acp] + NAD+ <=> But-2-enoyl-[acyl-carrier protein] + NADH + H+ (R04429, EC 1.3.1.9). Catalysed by enoyl-[acyl-carrier protein] reductase I: HNE_3436; enoyl-[acyl-carrier protein] reductase II: HNE_2786, fabK (HNE_3287). Alternatively: Butyryl-[acp] + NADP+ <=> But-2-enoyl-[acyl-carrier protein] + NADPH + H+ (R04430, EC 1.3.1.10). Catalysed by enoyl-[acyl-carrier protein] reductase I: HNE_3436.
(5) Butyryl-[acp] + Malonyl-[acyl-carrier protein] => 3-Oxohexanoyl-[acp]. Butyryl-[acp] + Malonyl-[acyl-carrier protein] <=> 3-Oxohexanoyl-[acp] + CO2 + Acyl-carrier protein (R04952, EC 2.3.1.179). Catalysed by 3-oxoacyl-[acyl-carrier-protein] synthase II: fabF.
(6) 3-Oxohexanoyl-[acp] <=> (3R)-3-Hydroxyhexanoyl-[acyl-carrier protein]. (3R)-3-Hydroxyhexanoyl-[acyl-carrier protein] + NADP+ <=> 3-Oxohexanoyl-[acp] + NADPH + H+ (R04953, EC 1.1.1.100). Catalysed by 3-oxoacyl-[acyl-carrier protein] reductase: HNE_2076, fabG, HNE_2205, HNE_2754, HNE_2812.
(7) (3R)-3-Hydroxyhexanoyl-[acyl-carrier protein] <=> trans-Hex-2-enoyl-[acp]. (3R)-3-Hydroxyhexanoyl-[acyl-carrier protein] <=> trans-Hex-2-enoyl-[acp] + H2O (R04954, EC 4.2.1.59). Catalysed by 3-hydroxyacyl-[acyl-carrier protein] dehydratase / trans-2-decenoyl-[acyl-carrier protein] isomerase: fabZ.
(8) trans-Hex-2-enoyl-[acp] <=> Hexanoyl-[acp]. Hexanoyl-[acp] + NAD+ <=> trans-Hex-2-enoyl-[acp] + NADH + H+ (R04955, EC 1.3.1.9). Catalysed by enoyl-[acyl-carrier protein] reductase I: HNE_3436; enoyl-[acyl-carrier protein] reductase II: HNE_2786, fabK. Alternatively: Hexanoyl-[acp] + NADP+ <=> trans-Hex-2-enoyl-[acp] + NADPH + H+ (R04956, EC 1.3.1.10). Catalysed by enoyl-[acyl-carrier protein] reductase I: HNE_3436.
(9) Hexanoyl-[acp] + Malonyl-[acyl-carrier protein] => 3-Oxooctanoyl-[acp]. Hexanoyl-[acp] + Malonyl-[acyl-carrier protein] <=> 3-Oxooctanoyl-[acp] + CO2 + Acyl-carrier protein (R04957, EC 2.3.1.179). Catalysed by 3-oxoacyl-[acyl-carrier-protein] synthase II: fabF.
(10) 3-Oxooctanoyl-[acp] <=> (3R)-3-Hydroxyoctanoyl-[acyl-carrier protein]. (3R)-3-Hydroxyoctanoyl-[acyl-carrier protein] + NADP+ <=> 3-Oxooctanoyl-[acp] + NADPH + H+ (R04536, EC 1.1.1.100). Catalysed by 3-oxoacyl-[acyl-carrier protein] reductase: HNE_2076, fabG, HNE_2205, HNE_2754, HNE_2812.
(11) (3R)-3-Hydroxyoctanoyl-[acyl-carrier protein] <=> trans-Oct-2-enoyl-[acp]. (3R)-3-Hydroxyoctanoyl-[acyl-carrier protein] <=> trans-Oct-2-enoyl-[acp] + H2O (R04537, EC 4.2.1.59). Catalysed by 3-hydroxyacyl-[acyl-carrier protein] dehydratase / trans-2-decenoyl-[acyl-carrier protein] isomerase: fabZ.
(12) trans-Oct-2-enoyl-[acp] <=> Octanoyl-[acp]. Octanoyl-[acp] + NAD+ <=> trans-Oct-2-enoyl-[acp] + NADH + H+ (R04958, EC 1.3.1.9). Catalysed by enoyl-[acyl-carrier protein] reductase I: HNE_3436; enoyl-[acyl-carrier protein] reductase II: HNE_2786, fabK. Alternatively: Octanoyl-[acp] + NADP+ <=> trans-Oct-2-enoyl-[acp] + NADPH + H+ (R04959, EC 1.3.1.10). Catalysed by enoyl-[acyl-carrier protein] reductase I: HNE_3436.
(13) Octanoyl-[acp] + Malonyl-[acyl-carrier protein] => 3-Oxodecanoyl-[acp]. Octanoyl-[acp] + Malonyl-[acyl-carrier protein] <=> 3-Oxodecanoyl-[acp] + CO2 + Acyl-carrier protein (R04960, EC 2.3.1.179). Catalysed by 3-oxoacyl-[acyl-carrier-protein] synthase II: fabF.
(14) 3-Oxodecanoyl-[acp] <=> (3R)-3-Hydroxydecanoyl-[acyl-carrier protein]. (3R)-3-Hydroxydecanoyl-[acyl-carrier protein] + NADP+ <=> 3-Oxodecanoyl-[acp] + NADPH (R04534, EC 1.1.1.100). Catalysed by 3-oxoacyl-[acyl-carrier protein] reductase: HNE_2076, fabG, HNE_2205, HNE_2754, HNE_2812.
(15) (3R)-3-Hydroxydecanoyl-[acyl-carrier protein] <=> trans-Dec-2-enoyl-[acp]. (3R)-3-Hydroxydecanoyl-[acyl-carrier protein] <=> trans-Dec-2-enoyl-[acp] + H2O (R04535, EC 4.2.1.59). Catalysed by 3-hydroxyacyl-[acyl-carrier protein] dehydratase / trans-2-decenoyl-[acyl-carrier protein] isomerase: fabZ.
(16) trans-Dec-2-enoyl-[acp] <=> Decanoyl-[acp]. Decanoyl-[acp] + NAD+ <=> trans-Dec-2-enoyl-[acp] + NADH + H+ (R04961, EC 1.3.1.9). Catalysed by enoyl-[acyl-carrier protein] reductase I: HNE_3436; enoyl-[acyl-carrier protein] reductase II: HNE_2786, fabK. Alternatively: Decanoyl-[acp] + NADP+ <=> trans-Dec-2-enoyl-[acp] + NADPH + H+ (R04962, EC 1.3.1.10). Catalysed by enoyl-[acyl-carrier protein] reductase I: HNE_3436.
(17) Decanoyl-[acp] + Malonyl-[acyl-carrier protein] => 3-Oxododecanoyl-[acp]. Decanoyl-[acp] + Malonyl-[acyl-carrier protein] <=> 3-Oxododecanoyl-[acp] + CO2 + Acyl-carrier protein (R04963, EC 2.3.1.179). Catalysed by 3-oxoacyl-[acyl-carrier-protein] synthase II: fabF.
(18) 3-Oxododecanoyl-[acp] <=> (3R)-3-Hydroxydodecanoyl-[acyl-carrier protein]. (3R)-3-Hydroxydodecanoyl-[acyl-carrier protein] + NADP+ <=> 3-Oxododecanoyl-[acp] + NADPH + H+ (R04964, EC 1.1.1.100). Catalysed by 3-oxoacyl-[acyl-carrier protein] reductase: HNE_2076, fabG, HNE_2205, HNE_2754, HNE_2812.
(19) (3R)-3-Hydroxydodecanoyl-[acyl-carrier protein] <=> trans-Dodec-2-enoyl-[acp]. (3R)-3-Hydroxydodecanoyl-[acyl-carrier protein] <=> trans-Dodec-2-enoyl-[acp] + H2O (R04965, EC 4.2.1.59). Catalysed by 3-hydroxyacyl-[acyl-carrier protein] dehydratase / trans-2-decenoyl-[acyl-carrier protein] isomerase: fabZ.
(20) trans-Dodec-2-enoyl-[acp] <=> Dodecanoyl-[acyl-carrier protein]. Dodecanoyl-[acyl-carrier protein] + NAD+ <=> trans-Dodec-2-enoyl-[acp] + NADH + H+ (R04724, EC 1.3.1.9). Catalysed by enoyl-[acyl-carrier protein] reductase I: HNE_3436; enoyl-[acyl-carrier protein] reductase II: HNE_2786, fabK. Alternatively: Dodecanoyl-[acyl-carrier protein] + NADP+ <=> trans-Dodec-2-enoyl-[acp] + NADPH + H+ (R04725, EC 1.3.1.10). Catalysed by enoyl-[acyl-carrier protein] reductase I: HNE_3436.
(21) Dodecanoyl-[acyl-carrier protein] + Malonyl-[acyl-carrier protein] => 3-Oxotetradecanoyl-[acp]. Dodecanoyl-[acyl-carrier protein] + Malonyl-[acyl-carrier protein] <=> 3-Oxotetradecanoyl-[acp] + CO2 + Acyl-carrier protein (R04726, EC 2.3.1.179). Catalysed by 3-oxoacyl-[acyl-carrier-protein] synthase II: fabF.
(22) 3-Oxotetradecanoyl-[acp] <=> (3R)-3-Hydroxytetradecanoyl-[acyl-carrier protein]. (3R)-3-Hydroxytetradecanoyl-[acyl-carrier protein] + NADP+ <=> 3-Oxotetradecanoyl-[acp] + NADPH + H+ (R04566, EC 1.1.1.100). Catalysed by 3-oxoacyl-[acyl-carrier protein] reductase: HNE_2076, fabG, HNE_2205, HNE_2754, HNE_2812.
(23) (3R)-3-Hydroxytetradecanoyl-[acyl-carrier protein] <=> trans-Tetradec-2-enoyl-[acp]. (3R)-3-Hydroxytetradecanoyl-[acyl-carrier protein] <=> trans-Tetradec-2-enoyl-[acp] + H2O (R04568, EC 4.2.1.59). Catalysed by 3-hydroxyacyl-[acyl-carrier protein] dehydratase / trans-2-decenoyl-[acyl-carrier protein] isomerase: fabZ.
(24) trans-Tetradec-2-enoyl-[acp] <=> Tetradecanoyl-[acp]. Tetradecanoyl-[acp] + NAD+ <=> trans-Tetradec-2-enoyl-[acp] + NADH + H+ (R04966, EC 1.3.1.9). Catalysed by enoyl-[acyl-carrier protein] reductase I: HNE_3436; enoyl-[acyl-carrier protein] reductase II: HNE_2786, fabK. Alternatively: Tetradecanoyl-[acp] + NADP+ <=> trans-Tetradec-2-enoyl-[acp] + NADPH + H+ (R04967, EC 1.3.1.10). Catalysed by enoyl-[acyl-carrier protein] reductase I: HNE_3436.
(25) Tetradecanoyl-[acp] + Malonyl-[acyl-carrier protein] => 3-Oxohexadecanoyl-[acp]. Tetradecanoyl-[acp] + Malonyl-[acyl-carrier protein] <=> 3-Oxohexadecanoyl-[acp] + CO2 + Acyl-carrier protein (R04968, EC 2.3.1.179). Catalysed by 3-oxoacyl-[acyl-carrier-protein] synthase II: fabF.
(26) 3-Oxohexadecanoyl-[acp] <=> (3R)-3-Hydroxypalmitoyl-[acyl-carrier protein]. (3R)-3-Hydroxypalmitoyl-[acyl-carrier protein] + NADP+ <=> 3-Oxohexadecanoyl-[acp] + NADPH + H+ (R04543, EC 1.1.1.100). Catalysed by 3-oxoacyl-[acyl-carrier protein] reductase: HNE_2076, fabG, HNE_2205, HNE_2754, HNE_2812.
(27) (3R)-3-Hydroxypalmitoyl-[acyl-carrier protein] <=> trans-Hexadec-2-enoyl-[acp]. (3R)-3-Hydroxypalmitoyl-[acyl-carrier protein] <=> trans-Hexadec-2-enoyl-[acp] + H2O (R04544, EC 4.2.1.59). Catalysed by 3-hydroxyacyl-[acyl-carrier protein] dehydratase / trans-2-decenoyl-[acyl-carrier protein] isomerase: fabZ.
(28) trans-Hexadec-2-enoyl-[acp] <=> Hexadecanoyl-[acp]. Hexadecanoyl-[acp] + NAD+ <=> trans-Hexadec-2-enoyl-[acp] + NADH + H+ (R04969, EC 1.3.1.9). Catalysed by enoyl-[acyl-carrier protein] reductase I: HNE_3436; enoyl-[acyl-carrier protein] reductase II: HNE_2786, fabK. Alternatively: Hexadecanoyl-[acp] + NADP+ <=> trans-Hexadec-2-enoyl-[acp] + NADPH + H+ (R04970, EC 1.3.1.10). Catalysed by enoyl-[acyl-carrier protein] reductase I: HNE_3436.

## Reaction sequence 2 (genes listed for only part of it)
(1) Acetyl-CoA <=> Malonyl-CoA. ATP + Acetyl-CoA + HCO3- <=> ADP + Orthophosphate + Malonyl-CoA (R00742, EC 6.4.1.2). Catalysed by acetyl-CoA carboxylase, biotin carboxylase subunit: accC (HNE_2250); acetyl-CoA carboxylase carboxyl transferase subunit alpha: accA (HNE_1156); acetyl-CoA carboxylase carboxyl transferase subunit beta: accD (HNE_3473); acetyl-CoA carboxylase biotin carboxyl carrier protein: accB (HNE_2249).
(2) Malonyl-CoA => Malonyl-[acyl-carrier protein]. Malonyl-CoA + Acyl-carrier protein <=> CoA + Malonyl-[acyl-carrier protein] (R01626, EC 2.3.1.39). Catalysed by [acyl-carrier-protein] S-malonyltransferase: fabD (HNE_2160).
(3) From the substrate of step 1: Acetyl-CoA => Acetyl-[acyl-carrier protein]. Reaction R01624. No gene is listed for this step.
(4) Acetyl-[acyl-carrier protein] + Malonyl-[acyl-carrier protein] => Acetoacetyl-[acp]. Reaction R04355 (fabF), as in step 1 of reaction sequence 1.
  Alternative to steps 3-4: Acetyl-CoA + Malonyl-[acyl-carrier protein] => Acetoacetyl-[acp]. Acetyl-CoA + Malonyl-[acyl-carrier protein] <=> Acetoacetyl-[acp] + CoA + CO2 (R10707, EC 2.3.1.180). Catalysed by 3-oxoacyl-[acyl-carrier-protein] synthase III: fabH (HNE_1162), HNE_2380.

## Further reactions
  Acyl-[acyl-carrier protein] + Malonyl-[acyl-carrier protein] => 3-Oxoacyl-[acyl-carrier protein]. Acyl-[acyl-carrier protein] + Malonyl-[acyl-carrier protein] <=> 3-Oxoacyl-[acyl-carrier protein] + CO2 + Acyl-carrier protein (R02768, EC 2.3.1.179). Catalysed by 3-oxoacyl-[acyl-carrier-protein] synthase II: fabF.
  3-Oxoacyl-[acyl-carrier protein] <=> (3R)-3-Hydroxyacyl-[acyl-carrier protein]. (3R)-3-Hydroxyacyl-[acyl-carrier protein] + NADP+ <=> 3-Oxoacyl-[acyl-carrier protein] + NADPH + H+ (R02767, EC 1.1.1.100). Catalysed by 3-oxoacyl-[acyl-carrier protein] reductase: HNE_2076, fabG, HNE_2205, HNE_2754, HNE_2812.
  (3R)-3-Hydroxyacyl-[acyl-carrier protein] <=> trans-2,3-Dehydroacyl-[acyl-carrier protein]. (3R)-3-Hydroxyacyl-[acyl-carrier protein] <=> trans-2,3-Dehydroacyl-[acyl-carrier protein] + H2O (R10208, EC 4.2.1.59). Catalysed by 3-hydroxyacyl-[acyl-carrier protein] dehydratase / trans-2-decenoyl-[acyl-carrier protein] isomerase: fabZ.
  trans-2,3-Dehydroacyl-[acyl-carrier protein] <=> Acyl-[acyl-carrier protein]. Acyl-[acyl-carrier protein] + NAD+ <=> trans-2,3-Dehydroacyl-[acyl-carrier protein] + NADH + H+ (R01403, EC 1.3.1.9). Catalysed by enoyl-[acyl-carrier protein] reductase I: HNE_3436; enoyl-[acyl-carrier protein] reductase II: HNE_2786, fabK.
  trans-2,3-Dehydroacyl-[acyl-carrier protein] <=> Acyl-[acyl-carrier protein]. Acyl-[acyl-carrier protein] + NADP+ <=> trans-2,3-Dehydroacyl-[acyl-carrier protein] + NADPH + H+ (R01404, EC 1.3.1.10). Catalysed by enoyl-[acyl-carrier protein] reductase I: HNE_3436.
  Hexadecanoyl-[acp] + Malonyl-[acyl-carrier protein] => 3-Oxostearoyl-[acp]. Hexadecanoyl-[acp] + Malonyl-[acyl-carrier protein] <=> 3-Oxostearoyl-[acp] + Acyl-carrier protein + CO2 (R07762, EC 2.3.1.179). Catalysed by 3-oxoacyl-[acyl-carrier-protein] synthase II: fabF.
  3-Oxostearoyl-[acp] <=> (3R)-3-Hydroxyoctadecanoyl-[acyl-carrier protein]. 3-Oxostearoyl-[acp] + NADPH + H+ <=> (3R)-3-Hydroxyoctadecanoyl-[acyl-carrier protein] + NADP+ (R07763, EC 1.1.1.100). Catalysed by 3-oxoacyl-[acyl-carrier protein] reductase: HNE_2076, fabG, HNE_2205, HNE_2754, HNE_2812.
  (2E)-Octadecenoyl-[acp] <=> Octadecanoyl-[acyl-carrier protein]. (2E)-Octadecenoyl-[acp] + NADH + H+ <=> Octadecanoyl-[acyl-carrier protein] + NAD+ (R07765, EC 1.3.1.9). Catalysed by enoyl-[acyl-carrier protein] reductase I: HNE_3436; enoyl-[acyl-carrier protein] reductase II: HNE_2786, fabK.
  trans-Dec-2-enoyl-[acp] <=> cis-Dec-3-enoyl-[acp] (R07639, EC 5.3.3.14). Catalysed by 3-hydroxyacyl-[acyl-carrier protein] dehydratase / trans-2-decenoyl-[acyl-carrier protein] isomerase: fabZ.

## Other genes on the map
  acpP1 (HNE_1591): acyl carrier protein [K02078]
  acpP3 (HNE_2157): acyl carrier protein [K02078]

The pathway described above: Fatty acid biosynthesis - Hyphomonas neptunium
KEGG pathway hne00061
Class: Metabolism > Lipid metabolism

## Modules complete in this genome
  Fatty acid biosynthesis, initiation (M00082)
  Fatty acid biosynthesis, elongation (M00083)
